Molybdopterin biosynthesis in Rohdeia mirabilis

Class: Cofactor biosynthesis. Proteins placed by automatic annotation (unreviewed entries).

Member: molybdopterin molybdotransferase (EC 2.10.1.1). Genes: moeA (Pla163_31180, A0A518D3B8)
  adenylyl-molybdopterin + molybdate = Mo-molybdopterin + AMP + H(+) [RHEA:35047]
Member: GTP 3',8-cyclase (EC 4.1.99.22). Genes: moaA (Pla163_22630, A0A518D0Z5)
  GTP + AH2 + S-adenosyl-L-methionine = (8S)-3',8-cyclo-7,8-dihydroguanosine 5'-triphosphate + 5'-deoxyadenosine + L-methionine + A + H(+) [RHEA:49576]
Member: cyclic pyranopterin monophosphate synthase (EC 4.6.1.17). Genes: moaC2 (Pla163_20300, A0A518D0A1)
  (8S)-3',8-cyclo-7,8-dihydroguanosine 5'-triphosphate = cyclic pyranopterin phosphate + diphosphate [RHEA:49580]
